Pathway: Parkinson disease - Myotis lucifugus (little brown bat)
KEGG pathway mlf05012
Organism: Myotis lucifugus (little brown bat) (Eukaryotes > Animals > Mammals > Chiroptera)
Genes are placed on KEGG's reference pathway by orthology. The organism may not use every step.
Class: Human Diseases > Neurodegenerative disease

Interactions and regulation (reference wiring, genes placed by orthology):
  Key: -> activation, -| inhibition, => induced expression, =| repressed expression, --- binding, -+- dissociation, ..> indirect effect, -/- lost interaction, ... state change.
  UBA1/UBA7 --- UBA52 group (UBA52, RPS27A, 102430695 [RP-L40e], 106694388 [RP-L40e], 106694782 [RP-L40e], 106694783 [RP-L40e], 106695461 [RP-L40e], 106695868 [RP-L40e], 106696261 [RP-L40e], 106698680 [RP-L40e], 111824049 [RP-L40e], 102420450 [RP-S27Ae], 111828258 [RP-S27Ae])
  PRKN -/- UBE2L3 group (UBE2L3, UBE2L6, 102423376 [UBE2L3], 102435773 [UBE2L3]); the complex of PSMA6 group (PSMA6, PSMA2, PSMA4, PSMA7, PSMA8, PSMA5, PSMA1, PSMA3, PSMB6, PSMB7, PSMB3, PSMB2, PSMB5, PSMB1, PSMB4) + PSMC1 group (PSMC1, PSMC4, PSMC6, PSMC3, PSMC5, PSMD2, PSMD1, PSMD3, PSMD9, PSMD12, PSMD11, PSMD6, PSMD7, PSMD13, PSMD4, PSMD14, PSMD8, ADRM1, SEM1, 102424282 [PSMC2], 102442226 [RPN13]); SNCA; GPR37; SEPTIN5; SNCAIP
  UBE2L3 group --- UBA52 group
  UBA52 group --- UBA52 group
  SNCA -| the complex of PSMA6 group + PSMC1 group
  SNCA -| HSPA5
  HSPA5 -| ATF6; ERN1; EIF2AK3
  ATF6 => DDIT3
  EIF2AK3 -> EIF2S1
  EIF2S1 -> ATF4
  ATF4 => DDIT3
  ERN1 -> XBP1
  Adenosine -> ADORA2A
  ADORA2A -> GNAL/GNAS/102433989 [GNAS]
  GNAL/GNAS/102433989 [GNAS] -> ADCY5
  ADCY5 -> 3',5'-Cyclic AMP
  3',5'-Cyclic AMP -> PRKACA/PRKACB
  Calcium cation -> CALML4 group (CALML4, CALM2, CALM1, 102417912 [CALM], 102419493 [CALM], 102419808 [CALM], 102440407 [CALM], 102443136 [CALM])
  CALML4 group -> CAMK2G/CAMK2A/102428043 [CAMK2]
  CAMK2G/CAMK2A/102428043 [CAMK2] -> MAPT (phosphorylation)
  PRKN -> PLCG1
  PLCG1 -> D-myo-Inositol 1,4,5-trisphosphate; Diacylglycerol
  D-myo-Inositol 1,4,5-trisphosphate -> ITPR2/ITPR3
  ITPR2/ITPR3 -> Calcium cation
  PRKN -/- MAOA/MAOB
  Dopamine -/- DRD2; DRD1
  DRD2 -/- GNAI2/GNAI3/102429580 [GNAI]
  GNAI2/GNAI3/102429580 [GNAI] -/- ADCY5
  DRD1 -/- GNAL/GNAS/102433989 [GNAS]
  GNAL/GNAS/102433989 [GNAS] -/- ADCY5
  ADCY5 -/- 3',5'-Cyclic AMP
  3',5'-Cyclic AMP -/- PRKACA/PRKACB
  SNCA -| SLC18A1/SLC18A2
  Rotenone -| ND1 group (ND1, ND2, ND3, ND4, ND4L, ND5, ND6, NDUFV1, NDUFV2, NDUFV3, NDUFA1, NDUFA2, COXFA4L2, COXFA4, NDUFA5, NDUFA6, NDUFA7, NDUFA8, NDUFA9, NDUFA10, NDUFAB1, NDUFA11, NDUFA12, NDUFA13, NDUFB1, NDUFB2, NDUFB3, NDUFB4, NDUFB5, NDUFB6, NDUFB7, NDUFB8, NDUFB9, NDUFB10, NDUFB11, NDUFS1, NDUFS2, NDUFS3, NDUFS4, NDUFS5, NDUFS6, NDUFS7, NDUFS8, NDUFC1, NDUFC2, 102428878 [NDUFA3])
  Manganese -| SDHA/SDHD/102433653 [SDHB]
  1-Methyl-4-phenylpyridinium -| ND1 group
  PINK1 -| ND1 group
  SNCA -| ND1 group
  Calcium cation -> VDAC1 group (VDAC1, SLC25A5, SLC25A31, SLC25A4, PPIF, VDAC2, VDAC3, 102426982 [SLC25A4S], 102442613 [SLC25A4S])
  VDAC1 group -> 102419640 [CYC] group (102419640 [CYC], 102420929 [CYC], 102421025 [CYC], 102422013 [CYC], 102424392 [CYC], 102436841 [CYC])
  102419640 [CYC] group -> CASP9
  CASP9 -> CASP3
  TRAP1 -| 102419640 [CYC] group
  PINK1 -/- HTRA2
  HTRA2 -| 102419640 [CYC] group
  APAF1 -> CASP9
  Maneb -| CYTB group (CYTB, 102433574 [UQCRFS1], 102423565 [CYC1], 102440900 [QCR1], 102421212 [QCR2], 102424537 [QCR6], 102427903 [QCR7], 102434005 [QCR8], 102420689 [QCR9], 102417966 [QCR10])
  PINK1 -/- PRKN
  PRKN -/- MFN1/MFN2
  PARK7 -/- BCL2L1
  BCL2L1 -/- BAX
  BAX -> 102419640 [CYC] group
  PRKN -/- BAX
  SNCA -| KIF5B group (KIF5B, KIF5C, KIF5A, KLC4, KLC3, KLC2, KLC1)
  TUBAL3 group (TUBAL3, TUBA8, TUBA4A, TUBA1B, 102420899 [TUBA], 102422314 [TUBA], 102424990 [TUBA], 102430141 [TUBA], 102431314 [TUBA], 102432058 [TUBA], 102437803 [TUBA], 102438700 [TUBA], 102439244 [TUBA]) --- TUBB2B group (TUBB2B, TUBB6, TUBB3, TUBB, TUBB4A, TUBB1, 102421884 [TUBB], 102424260 [TUBB])
  Reactive oxygen species -| KEAP1; TXN/TXN2/102425536 [TXN]
  TXN/TXN2/102425536 [TXN] -| the complex of DAXX + MAP3K5
  the complex of DAXX + MAP3K5 -> MAPK9/MAPK8/MAPK10
  KEAP1 -| NFE2L2
  NFE2L2 => TXN/TXN2/102425536 [TXN]
  DAXX -/- PARK7; TP53
  PARK7 -/- the complex of DAXX + MAP3K5; NFE2L2; TP53
  TP53 => DUSP1

Genes:
  SDHA (102418179): succinate dehydrogenase [ubiquinone] flavoprotein subunit, mitochondrial isoform X2 [K00234; EC 1.3.5.1]
  102433653: succinate dehydrogenase [ubiquinone] iron-sulfur subunit, mitochondrial [K00235; EC 1.3.5.1]
  SDHD (102436578): succinate dehydrogenase [ubiquinone] cytochrome b small subunit, mitochondrial isoform X1 [K00237]
  MAOA (102429402): LOW QUALITY PROTEIN: amine oxidase [flavin-containing] A [K00274; EC 1.4.3.4]
  MAOB (102429703): amine oxidase [flavin-containing] B [K00274; EC 1.4.3.4]
  102433574: LOW QUALITY PROTEIN: cytochrome b-c1 complex subunit Rieske, mitochondrial-like [K00411; EC 7.1.1.8]
  CYTB (27214826): cytochrome b [K00412]
  102423565: ubiquinol-cytochrome c reductase cytochrome c1 subunit [K00413]
  102440900: ubiquinol-cytochrome c reductase core subunit 1 [K00414]
  102421212: ubiquinol-cytochrome c reductase core subunit 2 [K00415]
  102424537: ubiquinol-cytochrome c reductase subunit 6 [K00416]
  102427903: ubiquinol-cytochrome c reductase subunit 7 [K00417]
  102434005: ubiquinol-cytochrome c reductase subunit 8 [K00418]
  102420689: ubiquinol-cytochrome c reductase subunit 9 [K00419]
  102417966: ubiquinol-cytochrome c reductase subunit 10 [K00420]
  PLCG1 (102421330): 1-phosphatidylinositol 4,5-bisphosphate phosphodiesterase gamma-1 isoform X1 [K01116; EC 3.1.4.11]
  APAF1 (102435183): apoptotic protease-activating factor 1 [K02084]
  ATP8 (27214820): ATP synthase F0 subunit 8 [K02125]
  ATP6 (27214795): ATP synthase F0 subunit 6 [K02126]
  ATP5PB (102419408): ATP synthase F(0) complex subunit B1, mitochondrial [K02127]
  102436003: F-type H+-transporting ATPase subunit b [K02127]
  ATP5MC3 (102418089): ATP synthase F(0) complex subunit C3, mitochondrial isoform X2 [K02128]
  ATP5MC2 (102427983): ATP synthase F(0) complex subunit C2, mitochondrial [K02128]
  102432036: F-type H+-transporting ATPase subunit c [K02128]
  ATP5MC1 (102433797): ATP synthase F(0) complex subunit C1, mitochondrial [K02128]
  ATP5PF (102431599): ATP synthase-coupling factor 6, mitochondrial [K02131]
  ATP5F1A (102435191): ATP synthase subunit alpha, mitochondrial isoform X1 [K02132]
  ATP5F1B (102426717): ATP synthase subunit beta, mitochondrial [K02133; EC 7.1.2.2]
  ATP5F1D (102421814): ATP synthase subunit delta, mitochondrial [K02134]
  102437333: F-type H+-transporting ATPase subunit epsilon [K02135]
  ATP5F1E (102443051): ATP synthase subunit epsilon, mitochondrial [K02135]
  ATP5F1C (102439741): ATP synthase subunit gamma, mitochondrial isoform X3 [K02136]
  ATP5PO (102426043): ATP synthase subunit O, mitochondrial [K02137]
  102436161: F-type H+-transporting ATPase subunit O [K02137]
  ATP5PD (102442730): ATP synthase subunit d, mitochondrial [K02138]
  BAX (102417074): apoptosis regulator BAX [K02159]
  102417912: calmodulin-A-like isoform X1 [K02183]
  102419493: calmodulin-like protein 3 [K02183]
  102419808: calmodulin-like protein 5 [K02183]
  CALML4 (102426645): LOW QUALITY PROTEIN: calmodulin-like protein 4 [K02183]
  CALM2 (102430787): calmodulin-2 isoform X1 [K02183]
  CALM1 (102434863): calmodulin-1 [K02183]
  102440407: calmodulin-like [K02183]
  102443136: calmodulin-like [K02183]
  CASP3 (102438419): caspase-3 isoform X3 [K02187; EC 3.4.22.56]
  COX1 (27214817): cytochrome c oxidase subunit I [K02256; EC 7.1.1.9]
  COX2 (27214819): cytochrome c oxidase subunit II [K02261]
  COX3 (27214796): cytochrome c oxidase subunit III [K02262]
  102436135: cytochrome c oxidase subunit 4 [K02263]
  102442350: cytochrome c oxidase subunit 4 [K02263]
  102438422: cytochrome c oxidase subunit 5a [K02264]
  102442031: cytochrome c oxidase subunit 5a [K02264]
  102428328: cytochrome c oxidase subunit 5b [K02265]
  102419085: cytochrome c oxidase subunit 6a [K02266]
  102427046: cytochrome c oxidase subunit 6a [K02266]
  102423763: cytochrome c oxidase subunit 6b [K02267]
  102424953: cytochrome c oxidase subunit 6b [K02267]
  102436385: cytochrome c oxidase subunit 6b [K02267]
  102418419: cytochrome c oxidase subunit 6c [K02268]
  102422714: cytochrome c oxidase subunit 6c [K02268]
  102424653: cytochrome c oxidase subunit 6c [K02268]
  102421764: cytochrome c oxidase subunit 7a [K02270]
  102439785: cytochrome c oxidase subunit 7a [K02270]
  COX7A2L (102443151): cytochrome c oxidase subunit 7a [K02270]
  102419247: cytochrome c oxidase subunit 7b [K02271]
  102433141: cytochrome c oxidase subunit 7b [K02271]
  102438756: cytochrome c oxidase subunit 7c [K02272]
  102434465: cytochrome c oxidase subunit 8 [K02273]
  DAXX (102436320): death domain-associated protein 6 [K02308]
  PSMA1 (102425755): proteasome subunit alpha type-1 isoform X2 [K02725; EC 3.4.25.1]
  PSMA2 (102430693): proteasome subunit alpha type-2 [K02726; EC 3.4.25.1]
  PSMA3 (102441550): proteasome subunit alpha type-3 isoform X1 [K02727; EC 3.4.25.1]
  PSMA4 (102443295): proteasome subunit alpha type-4 [K02728; EC 3.4.25.1]
  PSMA5 (102433370): proteasome subunit alpha type-5 [K02729; EC 3.4.25.1]
  PSMA6 (102427406): proteasome subunit alpha type-6 isoform X1 [K02730; EC 3.4.25.1]
  PSMA7 (102417881): proteasome subunit alpha type-7 [K02731; EC 3.4.25.1]
  PSMA8 (102437849): proteasome subunit alpha type-7-like [K02731; EC 3.4.25.1]
  PSMB1 (102417682): proteasome subunit beta type-1 isoform X1 [K02732; EC 3.4.25.1]
  PSMB2 (102435851): proteasome subunit beta type-2 isoform X1 [K02734; EC 3.4.25.1]
  PSMB3 (102431508): proteasome subunit beta type-3 [K02735; EC 3.4.25.1]
  PSMB4 (102425460): proteasome subunit beta type-4 [K02736; EC 3.4.25.1]
  PSMB5 (102423217): proteasome subunit beta type-5 [K02737; EC 3.4.25.1]
  PSMB6 (102418407): proteasome subunit beta type-6 [K02738; EC 3.4.25.1]
  PSMB7 (102439667): proteasome subunit beta type-7 isoform X1 [K02739; EC 3.4.25.1]
  102430695: ubiquitin-large subunit ribosomal protein L40e [K02927]
  UBA52 (102435561): LOW QUALITY PROTEIN: ubiquitin-60S ribosomal protein L40 [K02927]
  106694388: ubiquitin-large subunit ribosomal protein L40e [K02927]
  106694782: ubiquitin-large subunit ribosomal protein L40e [K02927]
  106694783: ubiquitin-large subunit ribosomal protein L40e [K02927]
  106695461: ubiquitin-large subunit ribosomal protein L40e [K02927]
  106695868: ubiquitin-large subunit ribosomal protein L40e [K02927]
  106696261: ubiquitin-large subunit ribosomal protein L40e [K02927]
  106698680: ubiquitin-large subunit ribosomal protein L40e [K02927]
  111824049: ubiquitin-large subunit ribosomal protein L40e [K02927]
  102420450: ubiquitin-40S ribosomal protein S27a [K02977]
  RPS27A (102434245): ubiquitin-40S ribosomal protein S27a [K02977]
  111828258: LOW QUALITY PROTEIN: ubiquitin-40S ribosomal protein S27a-like [K02977]
  PSMD2 (102443262): 26S proteasome non-ATPase regulatory subunit 2 isoform X1 [K03028]
  PSMD4 (102422700): 26S proteasome non-ATPase regulatory subunit 4 isoform X1 [K03029]
  PSMD14 (102425716): 26S proteasome non-ATPase regulatory subunit 14 isoform X1 [K03030]
  PSMD8 (102438435): 26S proteasome non-ATPase regulatory subunit 8 [K03031]
  PSMD1 (102428423): 26S proteasome non-ATPase regulatory subunit 1 isoform X1 [K03032]
  PSMD3 (102419646): 26S proteasome non-ATPase regulatory subunit 3 [K03033]
  PSMD12 (102440708): 26S proteasome non-ATPase regulatory subunit 12 [K03035]
  PSMD11 (102432769): 26S proteasome non-ATPase regulatory subunit 11 isoform X1 [K03036]
  PSMD6 (102425427): 26S proteasome non-ATPase regulatory subunit 6 isoform X1 [K03037]
  PSMD7 (102436883): LOW QUALITY PROTEIN: 26S proteasome non-ATPase regulatory subunit 7 [K03038]
  PSMD13 (102442870): 26S proteasome non-ATPase regulatory subunit 13 [K03039]
  102424282: 26S proteasome regulatory subunit T1 [K03061]
  PSMC1 (102433715): 26S proteasome regulatory subunit 4 isoform X2 [K03062]
  PSMC4 (102428399): 26S proteasome regulatory subunit 6B [K03063]
  PSMC6 (102441448): 26S proteasome regulatory subunit 10B isoform X1 [K03064]
  PSMC3 (102419406): 26S proteasome regulatory subunit 6A [K03065]
  PSMC5 (102439127): LOW QUALITY PROTEIN: 26S proteasome regulatory subunit 8 [K03066]
  UBA1 (102442481): LOW QUALITY PROTEIN: ubiquitin-like modifier-activating enzyme 1 [K03178; EC 6.2.1.45]
  EIF2S1 (102428709): eukaryotic translation initiation factor 2 subunit 1 [K03237]
  TXN (102420853): thioredoxin [K03671]
  102425536: thioredoxin [K03671]
  TXN2 (102426987): thioredoxin [K03671]
  ND1 (27214809): NADH dehydrogenase subunit 1 [K03878; EC 7.1.1.2]
  ND2 (27214812): NADH dehydrogenase subunit 2 [K03879; EC 7.1.1.2]
  ND3 (27214821): NADH dehydrogenase subunit 3 [K03880; EC 7.1.1.2]
  ND4 (27214799): NADH dehydrogenase subunit 4 [K03881; EC 7.1.1.2]
  ND4L (27214822): NADH dehydrogenase subunit 4L [K03882; EC 7.1.1.2]
  ND5 (27214825): NADH dehydrogenase subunit 5 [K03883; EC 7.1.1.2]
  ND6 (27214801): NADH dehydrogenase subunit 6 [K03884; EC 7.1.1.2]
  NDUFS1 (102424238): NADH-ubiquinone oxidoreductase 75 kDa subunit, mitochondrial [K03934; EC 7.1.1.2]
  NDUFS2 (102424038): NADH dehydrogenase [ubiquinone] iron-sulfur protein 2, mitochondrial [K03935; EC 7.1.1.2]
  NDUFS3 (102417405): NADH dehydrogenase [ubiquinone] iron-sulfur protein 3, mitochondrial [K03936; EC 7.1.1.2]
  NDUFS4 (102426889): NADH dehydrogenase [ubiquinone] iron-sulfur protein 4, mitochondrial [K03937]
  NDUFS5 (102440837): NADH dehydrogenase [ubiquinone] iron-sulfur protein 5 [K03938]
  NDUFS6 (102426533): NADH dehydrogenase [ubiquinone] iron-sulfur protein 6, mitochondrial [K03939]
  NDUFS7 (102423828): NADH dehydrogenase [ubiquinone] iron-sulfur protein 7, mitochondrial [K03940; EC 7.1.1.2]
  NDUFS8 (102424870): NADH dehydrogenase [ubiquinone] iron-sulfur protein 8, mitochondrial [K03941; EC 7.1.1.2]
  NDUFV1 (102426339): NADH dehydrogenase [ubiquinone] flavoprotein 1, mitochondrial isoform X2 [K03942; EC 7.1.1.2]
  NDUFV2 (102423274): NADH dehydrogenase [ubiquinone] flavoprotein 2, mitochondrial isoform X1 [K03943; EC 7.1.1.2]
  NDUFV3 (102429252): NADH dehydrogenase [ubiquinone] flavoprotein 3, mitochondrial isoform X1 [K03944]
  NDUFA1 (102418704): NADH dehydrogenase [ubiquinone] 1 alpha subcomplex subunit 1 [K03945]
  NDUFA2 (102425409): NADH dehydrogenase [ubiquinone] 1 alpha subcomplex subunit 2 [K03946]
  102428878: NADH dehydrogenase (ubiquinone) 1 alpha subcomplex subunit 3 [K03947]
  COXFA4L2 (102418576): NADH dehydrogenase [ubiquinone] 1 alpha subcomplex subunit 4-like 2 [K03948]
  COXFA4 (102423248): cytochrome c oxidase subunit NDUFA4 [K03948]
  NDUFA5 (102430417): NADH dehydrogenase [ubiquinone] 1 alpha subcomplex subunit 5 [K03949]
  NDUFA6 (102421407): NADH dehydrogenase [ubiquinone] 1 alpha subcomplex subunit 6 [K03950]
  NDUFA7 (102429063): NADH dehydrogenase [ubiquinone] 1 alpha subcomplex subunit 7 [K03951]
  NDUFA8 (102421078): NADH dehydrogenase [ubiquinone] 1 alpha subcomplex subunit 8 [K03952]
  NDUFA9 (102420888): NADH dehydrogenase [ubiquinone] 1 alpha subcomplex subunit 9, mitochondrial isoform X1 [K03953]
  NDUFA10 (102440646): NADH dehydrogenase [ubiquinone] 1 alpha subcomplex subunit 10, mitochondrial isoform X1 [K03954]
  NDUFAB1 (102440573): acyl carrier protein, mitochondrial [K03955]
  NDUFA11 (102438041): NADH dehydrogenase [ubiquinone] 1 alpha subcomplex subunit 11 [K03956]
  NDUFB1 (102437342): NADH dehydrogenase [ubiquinone] 1 beta subcomplex subunit 1 isoform X2 [K03957]
  NDUFB2 (102420558): NADH dehydrogenase [ubiquinone] 1 beta subcomplex subunit 2, mitochondrial [K03958]
  NDUFB3 (102437232): NADH dehydrogenase [ubiquinone] 1 beta subcomplex subunit 3 [K03959]
  NDUFB4 (102431062): NADH dehydrogenase [ubiquinone] 1 beta subcomplex subunit 4 [K03960]
  NDUFB5 (102430690): NADH dehydrogenase [ubiquinone] 1 beta subcomplex subunit 5, mitochondrial [K03961]
  NDUFB6 (102438033): NADH dehydrogenase [ubiquinone] 1 beta subcomplex subunit 6 isoform X1 [K03962]
  NDUFB7 (102421800): NADH dehydrogenase [ubiquinone] 1 beta subcomplex subunit 7 [K03963]
  NDUFB8 (102428004): NADH dehydrogenase [ubiquinone] 1 beta subcomplex subunit 8, mitochondrial [K03964]
  NDUFB9 (102423255): NADH dehydrogenase [ubiquinone] 1 beta subcomplex subunit 9 [K03965]
  NDUFB10 (102420279): NADH dehydrogenase [ubiquinone] 1 beta subcomplex subunit 10 [K03966]
  NDUFC1 (106697030): NADH dehydrogenase [ubiquinone] 1 subunit C1, mitochondrial [K03967]
  NDUFC2 (102432739): LOW QUALITY PROTEIN: NADH dehydrogenase [ubiquinone] 1 subunit C2 [K03968]
  DRD1 (102427259): D(1A) dopamine receptor [K04144]
  DRD2 (102432445): D(2) dopamine receptor isoform X1 [K04145]
  GPR37 (102429807): prosaposin receptor [K04243]
  ADORA2A (102436564): adenosine receptor A2a [K04266]
  PRKACA (102417960): LOW QUALITY PROTEIN: cAMP-dependent protein kinase catalytic subunit alpha [K04345; EC 2.7.11.11]
  PRKACB (102437773): cAMP-dependent protein kinase catalytic subunit beta isoform X1 [K04345; EC 2.7.11.11]
  ATF4 (102429560): cyclic AMP-dependent transcription factor ATF-4 [K04374]
  MAPT (102424304): microtubule-associated protein tau isoform X8 [K04380]
  CASP9 (102428235): caspase-9 isoform X2 [K04399; EC 3.4.22.62]
  MAP3K5 (102439932): LOW QUALITY PROTEIN: mitogen-activated protein kinase kinase kinase 5 [K04426; EC 2.7.11.25]
  MAPK9 (102418507): mitogen-activated protein kinase 9 isoform X1 [K04440; EC 2.7.11.24]
  MAPK8 (102430582): mitogen-activated protein kinase 8 isoform X1 [K04440; EC 2.7.11.24]
  MAPK10 (102437455): mitogen-activated protein kinase 10 isoform X1 [K04440; EC 2.7.11.24]
  TP53 (102431418): cellular tumor antigen p53 isoform X2 [K04451]
  DDIT3 (102440614): DNA damage-inducible transcript 3 protein [K04452]
  CAMK2G (102427134): calcium/calmodulin-dependent protein kinase type II subunit gamma isoform X5 [K04515; EC 2.7.11.17]
  102428043: LOW QUALITY PROTEIN: calcium/calmodulin-dependent protein kinase type II subunit delta-like [K04515; EC 2.7.11.17]
  CAMK2A (102440347): calcium/calmodulin-dependent protein kinase type II subunit alpha isoform X1 [K04515; EC 2.7.11.17]
  SNCA (102423041): alpha-synuclein isoform X1 [K04528]
  102423376: ubiquitin-conjugating enzyme E2 L3-like isoform X1 [K04552; EC 2.3.2.23]
  102435773: ubiquitin-conjugating enzyme E2 L3-like isoform X1 [K04552; EC 2.3.2.23]
  UBE2L3 (102442804): ubiquitin-conjugating enzyme E2 L3 isoform X2 [K04552; EC 2.3.2.23]
  UBE2L6 (102429006): ubiquitin/ISG15-conjugating enzyme E2 L6 isoform X2 [K04553; EC 2.3.2.23]
  UBE2J2 (102425338): LOW QUALITY PROTEIN: ubiquitin-conjugating enzyme E2 J2 [K04554; EC 2.3.2.23]
  UBE2G2 (102424647): ubiquitin-conjugating enzyme E2 G2 [K04555; EC 2.3.2.23]
  PRKN (102439703): E3 ubiquitin-protein ligase parkin [K04556; EC 2.3.2.31]
  SEPTIN5 (102427266): septin-5 [K04557]
  SNCAIP (102421204): synphilin-1 [K04558]
  SOD1 (102424909): superoxide dismutase [Cu-Zn] [K04565; EC 1.15.1.1]
  BCL2L1 (102443091): bcl-2-like protein 1 [K04570]
  GNAI2 (102427230): guanine nucleotide-binding protein G(i) subunit alpha-2 [K04630]
  102429580: guanine nucleotide-binding protein G(i) subunit alpha-1 [K04630]
  GNAI3 (102431273): guanine nucleotide-binding protein G(k) subunit alpha [K04630]
  GNAS (102428502): guanine nucleotide-binding protein G(s) subunit alpha isoforms short isoform X11 [K04632]
  102433989: neuroendocrine secretory protein 55-like [K04632]
  GNAL (102428060): guanine nucleotide-binding protein G(olf) subunit alpha [K04633]
  ITPR2 (102422734): inositol 1,4,5-trisphosphate receptor type 2 isoform X1 [K04959]
  ITPR3 (102442861): LOW QUALITY PROTEIN: inositol 1,4,5-trisphosphate receptor type 3 [K04960]
  RYR3 (102429678): LOW QUALITY PROTEIN: ryanodine receptor 3 [K04963]
  SLC6A3 (102424965): sodium-dependent dopamine transporter [K05036]
  UCHL1 (102438806): ubiquitin carboxyl-terminal hydrolase isozyme L1 [K05611; EC 3.4.19.12]
  NFE2L2 (102437649): nuclear factor erythroid 2-related factor 2 [K05638]
  PARK7 (102441466): protein/nucleic acid deglycase DJ-1 [K05687; EC 3.5.1.124]
  PINK1 (102433376): serine/threonine-protein kinase PINK1, mitochondrial [K05688; EC 2.7.11.1]
  VDAC1 (102433336): voltage-dependent anion-selective channel protein 1 [K05862]
  SLC25A5 (102423425): ADP/ATP translocase 2 [K05863]
  SLC25A31 (102425183): ADP/ATP translocase 4 [K05863]
  102426982: solute carrier family 25 (mitochondrial adenine nucleotide translocator), member 4/5/6/31 [K05863]
  SLC25A4 (102435956): ADP/ATP translocase 1 [K05863]
  102442613: solute carrier family 25 (mitochondrial adenine nucleotide translocator), member 4/5/6/31 [K05863]
  MFN2 (102423766): mitofusin-2 isoform X3 [K06030; EC 3.6.5.-]
  ADRM1 (102419566): proteasomal ubiquitin receptor ADRM1 isoform X1 [K06691]
  102442226: 26S proteasome regulatory subunit N13 [K06691]
  PSMD9 (102432905): 26S proteasome non-ATPase regulatory subunit 9 [K06693]
  TUBAL3 (102420434): tubulin alpha chain-like 3 [K07374]
  102420899: tubulin alpha-3 chain [K07374]
  102422314: tubulin alpha-3 chain-like [K07374]
  102424990: tubulin alpha-1C chain-like [K07374]
  TUBA8 (102425627): tubulin alpha-8 chain isoform X1 [K07374]
  102430141: tubulin alpha-1A chain-like [K07374]
  TUBA4A (102431002): tubulin alpha-4A chain [K07374]
  102431314: tubulin alpha-1D chain [K07374]
  102432058: tubulin alpha-1C chain-like [K07374]
  102437803: tubulin alpha-1A chain [K07374]
  TUBA1B (102438109): tubulin alpha-1B chain [K07374]
  102438700: tubulin alpha-1B chain-like [K07374]
  102439244: LOW QUALITY PROTEIN: tubulin alpha-1C chain [K07374]
  102421884: tubulin beta chain [K07375]
  TUBB2B (102423953): LOW QUALITY PROTEIN: tubulin beta-2B chain [K07375]
  102424260: tubulin beta chain isoform X2 [K07375]
  TUBB6 (102429694): tubulin beta-6 chain isoform X1 [K07375]
  TUBB3 (102435200): tubulin beta-3 chain [K07375]
  TUBB (102441893): LOW QUALITY PROTEIN: tubulin beta chain [K07375]
  TUBB4A (102442712): tubulin beta-4A chain [K07375]
  TUBB1 (102442733): tubulin beta-1 chain isoform X2 [K07375]
  ADCY5 (102425254): LOW QUALITY PROTEIN: adenylate cyclase type 5 [K08045; EC 4.6.1.1]
  SLC18A1 (102438871): chromaffin granule amine transporter [K08155]
  SLC18A2 (102438995): synaptic vesicular amine transporter isoform X1 [K08155]
  HTRA2 (102430969): serine protease HTRA2, mitochondrial isoform X1 [K08669; EC 3.4.21.108]
  102419640: cytochrome c [K08738]
  102420929: cytochrome c [K08738]
  102421025: cytochrome c [K08738]
  102422013: cytochrome c [K08738]
  102424392: cytochrome c [K08738]
  102436841: cytochrome c [K08738]
  LRRK2 (102433338): LOW QUALITY PROTEIN: leucine-rich repeat serine/threonine-protein kinase 2 [K08844; EC 2.7.11.1]
  ERN1 (102419407): serine/threonine-protein kinase/endoribonuclease IRE1 isoform X1 [K08852; EC 2.7.11.1, 3.1.26.-]
  EIF2AK3 (102433431): eukaryotic translation initiation factor 2-alpha kinase 3 isoform X1 [K08860; EC 2.7.11.1]
  XBP1 (102424434): LOW QUALITY PROTEIN: X-box-binding protein 1 [K09027]
  ATF6 (102426868): cyclic AMP-dependent transcription factor ATF-6 alpha [K09054]
  TRAP1 (102423285): TNF receptor-associated protein 1 [K09488]
  HSPA5 (102433604): 78 kDa glucose-regulated protein [K09490; EC 5.6.1.10]
  PPIF (102431195): LOW QUALITY PROTEIN: peptidyl-prolyl cis-trans isomerase F, mitochondrial [K09565; EC 5.2.1.8]
  KIF5B (102436848): LOW QUALITY PROTEIN: kinesin-1 heavy chain [K10396; EC 5.6.1.3]
  KIF5C (102437778): kinesin heavy chain [K10396; EC 5.6.1.3]
  KIF5A (102437811): kinesin heavy chain isoform X1 [K10396; EC 5.6.1.3]
  KLC4 (102418806): kinesin light chain 4 [K10407]
  KLC3 (102422278): LOW QUALITY PROTEIN: kinesin light chain 3 [K10407]
  KLC2 (102434015): kinesin light chain 2 [K10407]
  KLC1 (102442234): kinesin light chain 1 isoform X9 [K10407]
  KEAP1 (102432374): kelch-like ECH-associated protein 1 isoform X2 [K10456]
  UBE2G1 (102421740): ubiquitin-conjugating enzyme E2 G1 [K10575; EC 2.3.2.23]
  102429921: ubiquitin-conjugating enzyme E2 G1 [K10575; EC 2.3.2.23]
  UBE2J1 (102425034): ubiquitin-conjugating enzyme E2 J1 isoform X1 [K10578; EC 2.3.2.23]
  UBA7 (102436753): LOW QUALITY PROTEIN: ubiquitin-like modifier-activating enzyme 7 [K10698; EC 6.2.1.45]
  SEM1 (102421233): LOW QUALITY PROTEIN: 26S proteasome complex subunit SEM1 [K10881]
  NDUFB11 (102441963): NADH dehydrogenase [ubiquinone] 1 beta subcomplex subunit 11, mitochondrial [K11351]
  NDUFA12 (102417554): NADH dehydrogenase [ubiquinone] 1 alpha subcomplex subunit 12 [K11352]
  NDUFA13 (102419958): NADH dehydrogenase [ubiquinone] 1 alpha subcomplex subunit 13 [K11353]
  SLC39A1 (102416990): solute carrier family 39 (zinc transporter), member 1/2/3 [K14709]
  102422518: solute carrier family 39 (zinc transporter), member 1/2/3 [K14709]
  SLC39A3 (102427374): solute carrier family 39 (zinc transporter), member 1/2/3 [K14709]
  SLC39A2 (102438904): solute carrier family 39 (zinc transporter), member 1/2/3 [K14709]
  SLC39A5 (102434720): solute carrier family 39 (zinc transporter), member 5 [K14711]
  SLC39A6 (102441688): solute carrier family 39 (zinc transporter), member 6 [K14712]
  SLC39A7 (102442529): solute carrier family 39 (zinc transporter), member 7 [K14713]
  SLC39A8 (102435441): solute carrier family 39 (zinc transporter), member 8 [K14714]
  SLC39A9 (102435528): solute carrier family 39 (zinc transporter), member 9 [K14715]
  SLC39A10 (102426653): solute carrier family 39 (zinc transporter), member 10 [K14716]
  SLC39A11 (102423404): solute carrier family 39 (zinc transporter), member 11 [K14717]
  SLC39A13 (102419714): solute carrier family 39 (zinc transporter), member 13 [K14719]
  SLC39A14 (102420907): solute carrier family 39 (zinc transporter), member 14 [K14720]
  VDAC2 (102431583): voltage-dependent anion-selective channel protein 2 [K15040]
  VDAC3 (102441962): voltage-dependent anion-selective channel protein 3 isoform X1 [K15041]
  MCU (102420868): calcium uniporter protein, mitochondrial isoform X1 [K20858]
  DUSP1 (102434907): dual specificity protein phosphatase 1 [K21278; EC 3.1.3.16, 3.1.3.48]
  MFN1 (102431847): mitofusin 1 [K21356; EC 3.6.5.-]
  SLC11A2 (102426506): natural resistance-associated macrophage protein 2 isoform X1 [K21398]
